One subsystem of EMBL GEMs Rhizobium lusitanum P1 7, a genome-scale metabolic model of Rhizobium lusitanum P1 7: 141 reactions and 133 genes.
The model file names no subsystems; reactions are grouped by the subsystem or pathway that their identifiers have in BiGG, VMH, KEGG or MetaCyc, so a group may be only a fragment of its pathway.

1. 4-amino-4-deoxychorismate synthase, EC 2.6.1.85
   Chorismate + L-Glutamine => 4-amino-4-deoxychorismate + L-Glutamate  (cytosol)
   Genes: WP_092573453.1

2. 4-aminobenzoate synthase, EC 4.1.3.38
   4-amino-4-deoxychorismate => 4-Aminobenzoate + H+ + Pyruvate  (cytosol)
   Genes: WP_037194404.1 or WP_092573453.1

3. Dihydropteroate synthase, EC 2.5.1.15
   4-Aminobenzoate + 6-hydroxymethyl-dihydropterin pyrophosphate => Dihydropteroate + Diphosphate  (cytosol)
   Genes: WP_092573807.1

4. Dihydrofolate synthase, EC 6.3.2.17
   ATP + Dihydropteroate + L-Glutamate => ADP + 7,8-Dihydrofolate + H+ + Phosphate  (cytosol)
   Genes: WP_092573244.1 or WP_092573807.1

5. Dihydrofolate reductase, EC 1.5.1.3
   7,8-Dihydrofolate + H+ + NADPH <=> NADP+ + 5,6,7,8-Tetrahydrofolate  (cytosol)
   Genes: WP_037202679.1

6. 1-deoxy-D-xylulose 5-phosphate synthase, EC 2.2.1.7
   Glyceraldehyde 3-phosphate + H+ + Pyruvate => CO2 + 1-deoxy-D-xylulose 5-phosphate  (cytosol)
   Genes: WP_047638891.1

7. 1-deoxy-D-xylulose reductoisomerase, EC 1.1.1.267
   1-deoxy-D-xylulose 5-phosphate + H+ + NADPH => 2-C-methyl-D-erythritol 4-phosphate + NADP+  (cytosol)
   Genes: WP_092573220.1

8. 2-C-methyl-D-erythritol 4-phosphate cytidylyltransferase, EC 2.7.7.60
   2-C-methyl-D-erythritol 4-phosphate + CTP + H+ => 4-(cytidine 5'-diphospho)-2-C-methyl-D-erythritol + Diphosphate  (cytosol)

9. 4-(cytidine 5'-diphospho)-2-C-methyl-D-erythritol kinase, EC 2.7.1.148
   4-(cytidine 5'-diphospho)-2-C-methyl-D-erythritol + ATP => 2-phospho-4-(cytidine 5'-diphospho)-2-C-methyl-D-erythritol + ADP + H+  (cytosol)
   Genes: WP_092572953.1

10. 2-C-methyl-D-erythritol 2,4-cyclodiphosphate synthase, EC 4.6.1.12
   2-phospho-4-(cytidine 5'-diphospho)-2-C-methyl-D-erythritol => 2-C-methyl-D-erythritol 2,4-cyclodiphosphate + CMP  (cytosol)
   Genes: WP_047638073.1

11. 2C-methyl-D-erythritol 2,4 cyclodiphosphate dehydratase
   2-C-methyl-D-erythritol 2,4-cyclodiphosphate + NADH => 1-hydroxy-2-methyl-2-(E)-butenyl 4-diphosphate + H2O + NAD+  (cytosol)
   Genes: WP_037195836.1

12. 1-hydroxy-2-methyl-2-(E)-butenyl 4-diphosphate reductase (dmpp), EC 1.17.1.2
   H+ + 1-hydroxy-2-methyl-2-(E)-butenyl 4-diphosphate + NADH => Dimethylallyl diphosphate + H2O + NAD+  (cytosol)
   Genes: WP_037198615.1 or WP_037199299.1

13. Dimethylallyltranstransferase, EC 2.5.1.1
   Dimethylallyl diphosphate + Isopentenyl diphosphate => Geranyl diphosphate + Diphosphate  (cytosol)
   Genes: WP_004120020.1 or WP_037198518.1 or WP_047637684.1

14. Geranyltranstransferase, EC 2.5.1.10
   Geranyl diphosphate + Isopentenyl diphosphate => Farnesyl diphosphate + Diphosphate  (cytosol)
   Genes: WP_004120020.1 or WP_037198518.1 or WP_047637684.1

15. Heme O synthase, EC 2.5.1.-
   Farnesyl diphosphate + H2O + Protoheme => Heme O + Diphosphate  (cytosol)
   Genes: WP_092572932.1

16. Octaprenyl pyrophosphate synthase, EC 2.5.1.90
   Farnesyl diphosphate + 5 Isopentenyl diphosphate => All-trans-Octaprenyl diphosphate + 5 Diphosphate  (cytosol)
   Genes: WP_037198518.1

17. 1,4-dihydroxy-2-naphthoate octaprenyltransferase
   1,4-Dihydroxy-2-naphthoate + All-trans-Octaprenyl diphosphate => 2-Demethylmenaquinone 8 + CO2 + H+ + Diphosphate  (cytosol)

18. S-adenosylmethione:2-demethylmenaquinone methyltransferase
   2-Demethylmenaquinone 8 + S-Adenosyl-L-methionine => S-Adenosyl-L-homocysteine + H+ + Menaquinone 8  (cytosol)
   Genes: WP_037202967.1 or WP_092575389.1

19. Hydroxybenzoate octaprenyltransferase, EC 2.5.1.39
   4-Hydroxybenzoate + All-trans-Octaprenyl diphosphate => 3-Octaprenyl-4-hydroxybenzoate + Diphosphate  (cytosol)
   Genes: WP_092572946.1

20. Octaprenyl-hydroxybenzoate decarboxylase, EC 4.1.1.98
   3-Octaprenyl-4-hydroxybenzoate + H+ => 2-Octaprenylphenol + CO2  (cytosol)

21. 2-Octaprenylphenol hydroxylase
   2-Octaprenylphenol + 0.5 O2 => 2-Octaprenyl-6-hydroxyphenol  (cytosol)
   Genes: WP_037202966.1

22. Undecaprenyl diphosphate synthase, EC 2.5.1, 2.5.1.31, 2.5.1.
   Farnesyl diphosphate + 8 Isopentenyl diphosphate => 8 Diphosphate + Undecaprenyl diphosphate  (cytosol)
   Genes: WP_037201917.1

23. 1-hydroxy-2-methyl-2-(E)-butenyl 4-diphosphate reductase (ipdp), EC 1.17.1.2
   H+ + 1-hydroxy-2-methyl-2-(E)-butenyl 4-diphosphate + NADH => H2O + Isopentenyl diphosphate + NAD+  (cytosol)
   Genes: WP_037198615.1 or WP_037199299.1

24. Pyridoxine 5'-phosphate synthase
   1-deoxy-D-xylulose 5-phosphate + NAD+ + O-Phospho-4-hydroxy-L-threonine => CO2 + H+ + 2 H2O + NADH + Pyridoxine 5'-phosphate + Phosphate  (cytosol)
   Genes: WP_037202658.1 and WP_092572810.1

25. Pyridoxine 5'-phosphate oxidase, EC 1.4.3.5
   O2 + Pyridoxine 5'-phosphate => Hydrogen peroxide + Pyridoxal 5'-phosphate  (cytosol)
   Genes: WP_037198592.1

26. D-alanine transaminase
   D-Alanine + Pyridoxal 5'-phosphate => Pyridoxamine 5'-phosphate + Pyruvate  (cytosol)
   Genes: WP_037194091.1

27. Hypothetical enyme, EC 3.1.3.74
   H2O + Pyridoxamine 5'-phosphate => Phosphate + Pyridoxamine  (cytosol)

28. Pyridoxamine kinase, EC 2.7.1.35
   ATP + Pyridoxamine => ADP + H+ + Pyridoxamine 5'-phosphate  (cytosol)
   Genes: WP_037195661.1

29. Pyridoxamine 5'-phosphate oxidase, EC 1.4.3.5
   H2O + O2 + Pyridoxamine 5'-phosphate => Hydrogen peroxide + Ammonium + Pyridoxal 5'-phosphate  (cytosol)
   Genes: WP_037198592.1

30. Alanine transaminase
   L-Alanine + Pyridoxal 5'-phosphate => Pyridoxamine 5'-phosphate + Pyruvate  (cytosol)
   Genes: WP_037194091.1

31. Thiazole phosphate synthesis
   ATP + L-Cysteine + 1-deoxy-D-xylulose 5-phosphate + L-Tyrosine => 4-Methyl-5-(2-phosphoethyl)-thiazole + L-Alanine + AMP + CO2 + H+ + H2O + Diphosphate + 4-Hydroxy-benzyl alcohol  (cytosol)
   Genes: WP_037192256.1 or WP_037192260.1

32. Thiamine-phosphate diphosphorylase, EC 2.5.1.3
   2-Methyl-4-amino-5-hydroxymethylpyrimidine diphosphate + 4-Methyl-5-(2-phosphoethyl)-thiazole + H+ => Diphosphate + Thiamin monophosphate  (cytosol)
   Genes: WP_037192263.1 or WP_037197441.1

33. Thiamine-phosphate kinase, EC 2.7.4.16
   ATP + Thiamin monophosphate => ADP + Thiamine diphosphate  (cytosol)
   Genes: WP_047640392.1

34. Thiamin pyrophosphatase, EC 3.6.1.15
   H2O + Thiamine diphosphate => H+ + Phosphate + Thiamin monophosphate  (cytosol)
   Genes: WP_092572826.1

35. Gamma-glutamylcysteine synthetase, EC 6.3.2.2
   ATP + L-Cysteine + L-Glutamate => ADP + Gamma-L-Glutamyl-L-cysteine + H+ + Phosphate  (cytosol)

36. Glutathione synthetase, EC 6.3.2.3
   ATP + Gamma-L-Glutamyl-L-cysteine + Glycine => ADP + Reduced glutathione + H+ + Phosphate  (cytosol)
   Genes: WP_037197328.1

37. Formaldehyde glutathione ligase (spontaneous), EC 4.4.1.22
   Formaldehyde + Reduced glutathione <=> Hydroxymethylglutathione  (cytosol)
   Genes: none (spontaneous)

38. Formaldehyde dehydrogenase, EC 1.1.1, 1.1.1.284
   Hydroxymethylglutathione + NAD+ <=> S-Formylglutathione + H+ + NADH  (cytosol)
   Genes: WP_037202286.1

39. S-Formylglutathione hydralase, EC 3.1.2.12
   S-Formylglutathione + H2O => Formate + Reduced glutathione + H+  (cytosol)
   Genes: WP_047556663.1

40. Glutathione oxidoreductase, EC 1.8.1.7
   Oxidized glutathione + H+ + NADPH <=> 2 Reduced glutathione + NADP+  (cytosol)
   Genes: WP_092573821.1

41. Glutamyl-tRNA synthetase, EC 6.1.1.24
   ATP + L-Glutamate + TRNA (Glu) => AMP + L-Glutamyl-tRNA(Glu) + Diphosphate  (cytosol)
   Genes: WP_037196684.1 or WP_047555282.1

42. Glutamyl-tRNA reductase, EC 1.2.1.70
   L-Glutamyl-tRNA(Glu) + H+ + NADPH => L-Glutamate 1-semialdehyde + NADP+ + TRNA (Glu)  (cytosol)

43. Glutamate-1-semialdehyde aminotransferase, EC 5.4.3.8
   L-Glutamate 1-semialdehyde <=> 5-Amino-4-oxopentanoate  (cytosol)
   Genes: WP_037191198.1 or WP_037197925.1 or WP_092575350.1

44. Porphobilinogen synthase, EC 4.2.1.24
   2 5-Amino-4-oxopentanoate => H+ + 2 H2O + Porphobilinogen  (cytosol)
   Genes: WP_092572790.1

45. Hydroxymethylbilane synthase, EC 4.3.1.8
   H2O + 4 Porphobilinogen => Hydroxymethylbilane + 4 Ammonium  (cytosol)

46. Uroporphyrinogen-III synthase, EC 4.2.1.75
   Hydroxymethylbilane => H2O + Uroporphyrinogen III  (cytosol)
   Genes: WP_092573892.1

47. Uroporphyrinogen methyltransferase, EC 2.1.1.107
   2 S-Adenosyl-L-methionine + Uroporphyrinogen III => 2 S-Adenosyl-L-homocysteine + Dihydrosirohydrochlorin + H+  (cytosol)
   Genes: WP_092573859.1 or WP_092573892.1 or WP_092575298.1

48. Sirohydrochlorin dehydrogenase (NAD), EC 1.3.1.76
   Dihydrosirohydrochlorin + NAD+ => H+ + NADH + Sirohydrochlorin  (cytosol)
   Genes: WP_092573859.1 or WP_092575298.1

49. Sirohydrochlorin ferrochelatase, EC 4.99.1.4
   Fe2+ + Sirohydrochlorin => 3 H+ + Siroheme  (cytosol)
   Genes: WP_092573859.1 or WP_092575298.1

50. Uroporphyrinogen decarboxylase (uroporphyrinogen III), EC 4.1.1.37
   4 H+ + Uroporphyrinogen III => 4 CO2 + Coproporphyrinogen III  (cytosol)
   Genes: WP_092573062.1

51. Coproporphyrinogen oxidase (O2 required), EC 1.3.3.3
   Coproporphyrinogen III + 2 H+ + O2 => 2 CO2 + 2 H2O + Protoporphyrinogen IX  (cytosol)
   Genes: WP_037194736.1

52. Protoporphyrinogen oxidase (aerobic), EC 1.3.3.4
   1.5 O2 + Protoporphyrinogen IX => 3 H2O + Protoporphyrin  (cytosol)
   Genes: WP_092573063.1 or WP_092573240.1

53. Ferrochelatase, EC 4.99.1.1
   Fe2+ + Protoporphyrin => 2 H+ + Protoheme  (cytosol)
   Genes: WP_092573457.1

54. Oxygen Independent coproporphyrinogen-III oxidase, EC 1.3.99.22
   2 S-Adenosyl-L-methionine + Coproporphyrinogen III => 2 CO2 + 2 5'-Deoxyadenosine + 2 L-Methionine + Protoporphyrinogen IX  (cytosol)
   Genes: WP_004125924.1 or WP_037201403.1 or WP_047641087.1

55. 5'-deoxyadenosine nuclosidase
   5'-Deoxyadenosine + H2O => 5'-deoxyribose + Adenine  (cytosol)

56. O-Phospho-4-hydroxy-L-threonine:2-oxoglutarate aminotransferase, EC 2.6.1.52
   L-Glutamate + 2-Oxo-3-hydroxy-4-phosphobutanoate <=> 2-Oxoglutarate + O-Phospho-4-hydroxy-L-threonine  (cytosol)

57. 4-Hydroxy-L-threonine synthase, EC 4.2.3.1
   H2O + O-Phospho-4-hydroxy-L-threonine => 4-Hydroxy-L-threonine + Phosphate  (cytosol)
   Genes: WP_092572919.1

58. 4-Hydroxy-L-threonine kinase, EC 2.7.1
   4-Hydroxy-L-threonine + ATP => ADP + H+ + O-Phospho-4-hydroxy-L-threonine  (cytosol)

59. S-adenosylmethione:2-demthylmenaquinole methyltransferase (menaquinone 8), EC 2.1.1.163
   2-Demethylmenaquinol 8 + S-Adenosyl-L-methionine => S-Adenosyl-L-homocysteine + H+ + Menaquinol 8  (cytosol)
   Genes: WP_037202967.1 or WP_047558106.1

60. 4-amino-2-methyl-5-phosphomethylpyrimidine synthetase
   5-amino-1-(5-phospho-D-ribosyl)imidazole + H2O => 4-Amino-2-methyl-5-phosphomethylpyrimidine + 2 Formate + 4 H+  (cytosol)
   Genes: WP_037192254.1

61. Phosphomethylpyrimidine kinase, EC 2.7.4.7
   4-Amino-2-methyl-5-phosphomethylpyrimidine + ATP => 2-Methyl-4-amino-5-hydroxymethylpyrimidine diphosphate + ADP  (cytosol)
   Genes: WP_037197439.1

62. 2-Methyl-4-amino-5-hydroxymethylpyrimidine diphosphatase
   2-Methyl-4-amino-5-hydroxymethylpyrimidine diphosphate + H2O => 4-Amino-2-methyl-5-phosphomethylpyrimidine + H+ + Phosphate  (cytosol)
   Genes: WP_092572826.1

63. 4-amino-2-methyl-5-phosphomethylpyrimidine synthetase
   5-amino-1-(5-phospho-D-ribosyl)imidazole + H2O + NAD+ => 4-Amino-2-methyl-5-phosphomethylpyrimidine + 2 Formate + 3 H+ + NADH  (cytosol)
   Genes: WP_037192254.1

64. Aspartate 1-decarboxylase, EC 4.1.1.15
   L-Aspartate + H+ => Beta-Alanine + CO2  (cytosol)
   Genes: WP_092575182.1

65. Pantothenate synthase, EC 6.3.2.1
   Beta-Alanine + ATP + (R)-Pantoate => AMP + H+ + (R)-Pantothenate + Diphosphate  (cytosol)
   Genes: WP_047558057.1

66. Pantothenate kinase, EC 2.7.1.33
   ATP + (R)-Pantothenate => D-4'-Phosphopantothenate + ADP + H+  (cytosol)
   Genes: WP_092573042.1

67. Phosphopantothenate-cysteine ligase, EC 6.3.2.5
   D-4'-Phosphopantothenate + CTP + L-Cysteine => N-((R)-4-Phosphopantothenoyl)-L-cysteine + CMP + H+ + Diphosphate  (cytosol)
   Genes: WP_037202941.1

68. Phosphopantothenoylcysteine decarboxylase, EC 4.1.1.36
   N-((R)-4-Phosphopantothenoyl)-L-cysteine + H+ => CO2 + Pantetheine 4'-phosphate  (cytosol)
   Genes: WP_037202941.1

69. Pantetheine-phosphate adenylyltransferase, EC 2.7.7.3
   ATP + H+ + Pantetheine 4'-phosphate => Dephospho-CoA + Diphosphate  (cytosol)
   Genes: WP_037202812.1

70. Dephospho-CoA kinase, EC 2.7.1.24
   ATP + Dephospho-CoA => ADP + CoA + H+  (cytosol)
   Genes: WP_092573059.1

71. L-aspartate oxidase, EC 1.5.99
   L-Aspartate + Fumarate => H+ + Iminoaspartate + Succinate  (cytosol)
   Genes: WP_037192331.1

72. Quinolinate synthase, EC 2.5.1.72
   Dihydroxyacetone phosphate + Iminoaspartate => 2 H2O + Phosphate + Quinolinate  (cytosol)
   Genes: WP_037192334.1

73. Nicotinate-nucleotide diphosphorylase (carboxylating), EC 2.4.2.19
   2 H+ + 5-Phospho-alpha-D-ribose 1-diphosphate + Quinolinate => CO2 + Nicotinate D-ribonucleotide + Diphosphate  (cytosol)
   Genes: WP_081938699.1

74. L-aspartate oxidase, EC 1.4.3.16
   L-Aspartate + O2 => H+ + Hydrogen peroxide + Iminoaspartate  (cytosol)
   Genes: WP_037192331.1

75. Biotin synthase, EC 2.8.1.6
   Dethiobiotin + 2 Sulfur <=> Biotin + Hydrogen sulfide  (cytosol)

76. Cyclic pyranopterin monophosphate synthase, EC 4.1.99.18
   GTP + H2O => Cyclic pyranopterin monophosphate + Diphosphate  (cytosol)

77. Molybdopterin synthase
   Cyclic pyranopterin monophosphate + Cu2+ + 2 MoaD Protein with thiocarboxylate => 5 H+ + 2 MoaD Protein with carboxylate + Molybdopterin  (cytosol)

78. Molybdopterin synthase sulfurylase
   ATP + H+ + MoaD Protein with carboxylate => MoaD Protein with bound AMP + Diphosphate  (cytosol)

79. MoaD sulfuration (nadh, assumed)
   IscS with bound sulfur + MoaD Protein with bound AMP + NADH => AMP + IscS sulfur acceptor protein + MoaD Protein with thiocarboxylate + NAD+  (cytosol)

80. ISC Cysteine desulfuration
   L-Cysteine + IscS sulfur acceptor protein => L-Alanine + IscS with bound sulfur  (cytosol)
   Genes: WP_004126059.1 or WP_092573777.1 or WP_092574744.1

81. Molybdopterin adenylyltransferase, EC 2.7.7.75
   ATP + H+ + Molybdopterin => Adenylated molybdopterin + Diphosphate  (cytosol)
   Genes: WP_047560929.1

82. Bis-molybdenum cofactor synthase
   Molybdenum cofactor + Adenylated molybdopterin => AMP + Bis-molybdenum cofactor + Cu2+  (cytosol)
   Genes: WP_092573752.1

83. Bis-molybdopterin guanine dinucleotide synthase (single GDP)
   Bis-molybdenum cofactor + GTP + H+ => Bis-molybdopterin mono-guanine dinucleotide + Diphosphate  (cytosol)
   Genes: WP_037202477.1

84. Bis-molybdopterin guanine dinucleotide synthase
   Bis-molybdopterin mono-guanine dinucleotide + GTP + H+ => Bis-molybdopterin guanine dinucleotide + Diphosphate  (cytosol)
   Genes: WP_037202477.1

85. Molybdenum cofactor synthase
   2 H+ + Molybdate + Adenylated molybdopterin => AMP + Cu2+ + H2O + Molybdenum cofactor  (cytosol)
   Genes: WP_092573752.1

86. 3,4-Dihydroxy-2-butanone-4-phosphate synthase, EC 4.1.99.12
   D-Ribulose 5-phosphate => 3,4-dihydroxy-2-butanone 4-phosphate + Formate + H+  (cytosol)
   Genes: WP_037199489.1 or WP_047560687.1

87. Riboflavin synthase, EC 2.5.1.78
   4-(1-D-Ribitylamino)-5-aminouracil + 3,4-dihydroxy-2-butanone 4-phosphate => 6,7-Dimethyl-8-(1-D-ribityl)lumazine + 2 H2O + Phosphate  (cytosol)
   Genes: WP_037194107.1

88. Riboflavin synthase, EC 2.5.1.9
   2 6,7-Dimethyl-8-(1-D-ribityl)lumazine => 4-(1-D-Ribitylamino)-5-aminouracil + Riboflavin  (cytosol)
   Genes: WP_037194097.1 or WP_092577105.1

89. Riboflavin kinase, EC 2.7.1.26
   ATP + Riboflavin => ADP + FMN + H+  (cytosol)
   Genes: WP_004112813.1 or WP_092572968.1

90. FMN adenylyltransferase, EC 2.7.7.2
   ATP + FMN + H+ => FAD + Diphosphate  (cytosol)
   Genes: WP_092572968.1

91. FMN reductase, EC 1.5.1.42
   FMN + H+ + NADH => Reduced FMN + NAD+  (cytosol)
   Genes: WP_028755187.1 or WP_037194636.1 or WP_037196772.1

92. FMN reductase, EC 1.5.1.39
   FMN + H+ + NADPH => Reduced FMN + NADP+  (cytosol)
   Genes: WP_028755187.1 or WP_037196772.1

93. 1,4-dihydroxy-2-napthoyl-CoA synthase
   H+ + O-Succinylbenzoyl-CoA => 1,4-dihydroxy-2-napthoyl-CoA + H2O  (cytosol)
   Genes: WP_037201350.1

94. 1,4-dihydroxy-2-napthoyl-CoA thioesterase
   1,4-dihydroxy-2-napthoyl-CoA + H2O => CoA + 1,4-Dihydroxy-2-naphthoate + H+  (cytosol)
   Genes: WP_037196608.1

95. Erythrose 4-phosphate dehydrogenase, EC 1.2.1.72
   D-Erythrose 4-phosphate + H2O + NAD+ <=> 4-Phospho-D-erythronate + 2 H+ + NADH  (cytosol)
   Genes: WP_037196468.1

96. Erythronate 4-phosphate (4per) dehydrogenase, EC 1.1.1.290
   4-Phospho-D-erythronate + NAD+ <=> H+ + NADH + 2-Oxo-3-hydroxy-4-phosphobutanoate  (cytosol)
   Genes: WP_037197885.1

97. FAD reductase, EC 1.5.1.45
   FAD + H+ + NADH => FADH2 + NAD+  (cytosol)
   Genes: WP_037197442.1

98. GDP diphosphokinase, EC 2.7.6.5
   ATP + GDP => AMP + H+ + Guanosine 3',5'-bis(diphosphate)  (cytosol)
   Genes: WP_037193859.1

99. Guanosine-3',5'-bis(diphosphate) 3'-diphosphatase, EC 3.1.7.2
   H2O + Guanosine 3',5'-bis(diphosphate) => GDP + Diphosphate  (cytosol)
   Genes: WP_037193859.1

100. Glutathione hydralase (periplasmic), EC 3.4.19, 3.4.19.13
   Reduced glutathione + H2O => Cys-Gly + L-Glutamate  (periplasm)
   Genes: WP_092573347.1

101. GTP cyclohydrolase I, EC 3.5.4.16
   GTP + H2O => 2-Amino-4-hydroxy-6-(erythro-1,2,3-trihydroxypropyl)dihydropteridine triphosphate + Formate + H+  (cytosol)
   Genes: WP_037194787.1 or WP_037202236.1 or WP_051963671.1

102. Dihydroneopterin triphosphate pyrophosphatase, EC 3.6.1.67
   2-Amino-4-hydroxy-6-(erythro-1,2,3-trihydroxypropyl)dihydropteridine triphosphate + H2O => Dihydroneopterin monophosphate + H+ + Diphosphate  (cytosol)
   Genes: WP_004125906.1 or WP_092572826.1 or WP_092572848.1 or WP_092573076.1 or WP_092573235.1 or WP_092576209.1 or WP_092577254.1

103. Dihydroneopterin monophosphate dephosphorylase, EC 3.6.1.-
   Dihydroneopterin monophosphate + H2O => Dihydroneopterin + Phosphate  (cytosol)
   Genes: WP_004125906.1 or WP_037202334.1 or WP_092573076.1 or WP_092576209.1 or WP_092577254.1

104. Dihydroneopterin aldolase reversible, EC 4.1.2.25
   Dihydroneopterin <=> 6-hydroxymethyl dihydropterin + Glycolaldehyde  (cytosol)
   Genes: WP_034504785.1

105. 6-hydroxymethyl-dihydropterin pyrophosphokinase, EC 2.7.6.3
   6-hydroxymethyl dihydropterin + ATP => 6-hydroxymethyl-dihydropterin pyrophosphate + AMP + H+  (cytosol)
   Genes: WP_080760520.1

106. GTP cyclohydrolase II (25drapp), EC 3.5.4.25
   GTP + 3 H2O => 2,5-Diamino-6-(ribosylamino)-4-(3H)-pyrimidinone 5'-phosphate + Formate + 2 H+ + Diphosphate  (cytosol)
   Genes: WP_047560687.1

107. Diaminohydroxyphosphoribosylaminopryrimidine deaminase (25drapp), EC 3.5.4.26
   2,5-Diamino-6-(ribosylamino)-4-(3H)-pyrimidinone 5'-phosphate + H+ + H2O => 5-Amino-6-(5'-phosphoribosylamino)uracil + Ammonium  (cytosol)
   Genes: WP_092572789.1

108. 5-amino-6-(5-phosphoribosylamino)uracil reductase, EC 1.1.1.193
   5-Amino-6-(5'-phosphoribosylamino)uracil + H+ + NADPH => 5-Amino-6-(5'-phosphoribitylamino)uracil + NADP+  (cytosol)
   Genes: WP_028003124.1 or WP_092572789.1

109. Pyrimidine phosphatase, EC 3.1.3.-
   5-Amino-6-(5'-phosphoribitylamino)uracil + H2O => 4-(1-D-Ribitylamino)-5-aminouracil + Phosphate  (cytosol)

110. GTP diphosphokinase, EC 2.7.6.5
   ATP + GTP => AMP + Guanosine 3'-diphosphate 5'-triphosphate + H+  (cytosol)
   Genes: WP_037193859.1

111. Guanosine 3'-diphosphate 5'-triphosphate 3'-diphosphatase, EC 3.1.7.2
   Guanosine 3'-diphosphate 5'-triphosphate + H2O => GTP + Diphosphate  (cytosol)

112. Hydroxyethylthiazole kinase, EC 2.7.1.50
   4-Methyl-5-(2-hydroxyethyl)-thiazole + ATP => 4-Methyl-5-(2-phosphoethyl)-thiazole + ADP + H+  (cytosol)
   Genes: WP_037197442.1

113. Hydroxymethylpyrimidine kinase (ATP), EC 2.7.1.49
   4-Amino-5-hydroxymethyl-2-methylpyrimidine + ATP => 4-Amino-2-methyl-5-phosphomethylpyrimidine + ADP + H+  (cytosol)
   Genes: WP_037195661.1 or WP_037197439.1

114. Isochorismate synthase, EC 5.4.4.2
   Chorismate <=> Isochorismate  (cytosol)

115. Isochorismatase, EC 3.3.2.1
   H2O + Isochorismate => 2,3-Dihydro-2,3-dihydroxybenzoate + Pyruvate  (cytosol)
   Genes: WP_037192919.1 or WP_092576013.1

116. 2,3-dihydro-2,3-dihydroxybenzoate dehydrogenase, EC 1.3.1.28
   2,3-Dihydro-2,3-dihydroxybenzoate + NAD+ <=> 2,3-Dihydroxybenzoate + H+ + NADH  (cytosol)
   Genes: WP_037197803.1 or WP_047555735.1

117. 2,3-dihydroxybenzoate adenylate synthase, EC 2.7.7.58
   2,3-Dihydroxybenzoate + ATP + H+ => (2,3-Dihydroxybenzoyl)adenylate + Diphosphate  (cytosol)

118. Enterochelin synthase
   3 (2,3-Dihydroxybenzoyl)adenylate + 3 L-seryl-AMP => 6 AMP + Enterochelin + 9 H+  (cytosol)
   Genes: WP_092573281.1

119. Lipoyl(octanoyl) transferase
   H+ + Octanoyl-ACP (n-C8:0ACP) => Acyl carrier protein + Octanoate (protein bound)  (cytosol)
   Genes: WP_092573864.1

120. Lipoate synthase
   [4Fe-4S] iron-sulfur cluster + 2 S-Adenosyl-L-methionine + H+ + NAD+ + Octanoate (protein bound) => [2Fe-2S] iron-sulfur cluster + 2 5'-Deoxyadenosine + 2 Fe2+ + Lipoate (protein bound) + 2 L-Methionine + NADH  (cytosol)
   Genes: WP_037201970.1

121. Biotin synthase
   [2Fe-2S] iron-sulfur cluster + S-Adenosyl-L-methionine + Dethiobiotin => [2Fe-1S] desulfurated iron-sulfur cluster + Biotin + 5'-Deoxyadenosine + H+ + L-Methionine  (cytosol)

122. SUF [2Fe-2S] regeneration
   [2Fe-1S] desulfurated iron-sulfur cluster + ATP + H2O + SufBCD scaffold complex + SufSE with bound sulfur => ADP + 5 H+ + Phosphate + SufBCD with bound [2Fe-2S] cluster + SufSE sulfur acceptor complex  (cytosol)
   Genes: WP_037194376.1 and WP_037202319.1 and WP_037202320.1 and WP_047638209.1 and WP_092573865.1

123. SUF [2Fe-2S] Synthesis II
   ATP + FADH2 + 2 Fe2+ + H2O + SufBCD with bound [2Fe-2S] cluster + 2 SufSE with bound sulfur => ADP + FAD + 7 H+ + Phosphate + SufBCD with two bound [2Fe-2S] clusters + 2 SufSE sulfur acceptor complex  (cytosol)

124. SUF [4Fe-4S] Reduction
   FADH2 + 2 H+ + SufBCD with two bound [2Fe-2S] clusters => FAD + SufBCD with bound [4Fe-4S] cluster  (cytosol)
   Genes: WP_037202319.1 and WP_037202320.1 and WP_047638209.1

125. SUF [4Fe-4S] Transfer
   4 H+ + SufBCD with bound [4Fe-4S] cluster => [4Fe-4S] iron-sulfur cluster + SufBCD scaffold complex  (cytosol)
   Genes: (WP_034505246.1 and WP_037202319.1 and WP_037202320.1 and WP_047638209.1) or (WP_037202315.1 and WP_037202319.1 and WP_037202320.1 and WP_047638209.1)

126. SUF Cysteine desulfuration
   L-Cysteine + SufSE sulfur acceptor complex => L-Alanine + SufSE with bound sulfur  (cytosol)
   Genes: WP_037194376.1 and WP_092573865.1

127. SUF [2Fe-2S] Transfer
   4 H+ + SufBCD with bound [2Fe-2S] cluster => [2Fe-2S] iron-sulfur cluster + SufBCD scaffold complex  (cytosol)
   Genes: (WP_034505246.1 and WP_037202319.1 and WP_037202320.1 and WP_047638209.1) or (WP_037202315.1 and WP_037202319.1 and WP_037202320.1 and WP_047638209.1)

128. 3-methyl-2-oxobutanoate hydroxymethyltransferase, EC 2.1.2.11
   3-Methyl-2-oxobutanoate + H2O + 5,10-Methylenetetrahydrofolate => 2-Dehydropantoate + 5,6,7,8-Tetrahydrofolate  (cytosol)
   Genes: WP_092574141.1

129. 2-dehydropantoate 2-reductase, EC 1.1.1.169
   2-Dehydropantoate + H+ + NADPH => NADP+ + (R)-Pantoate  (cytosol)
   Genes: WP_037198004.1 or WP_037202641.1 or WP_092573849.1

130. NAD diphosphatase, EC 3.6.1.9
   H2O + NAD+ => AMP + 2 H+ + NMN  (cytosol)
   Genes: WP_037199262.1 or WP_092574155.1

131. Nicotinamide-nucleotide adenylyltransferase, EC 2.7.7.18
   ATP + H+ + NMN => NAD+ + Diphosphate  (cytosol)
   Genes: WP_034510926.1 or WP_092572826.1

132. NAD kinase, EC 2.7.1.23
   ATP + NAD+ => ADP + H+ + NADP+  (cytosol)
   Genes: WP_037192523.1 or WP_037201309.1

133. NAD synthase (nh3), EC 6.3.1.5
   ATP + Deamino-NAD+ + Ammonium => AMP + H+ + NAD+ + Diphosphate  (cytosol)
   Genes: WP_037202848.1

134. Nmn hydrolysis, EC 3.1.3.5
   H2O + NMN => Phosphate + N Ribosylnicotinamide C11H15N2O5  (extracellular space)
   Genes: WP_092574970.1

135. Nicotinamidase, EC 3.5.1.19
   H2O + Nicotinamide => Nicotinate + Ammonium  (cytosol)
   Genes: WP_037192919.1 or WP_051963325.1 or WP_092574137.1

136. Nicotinic acid mononucleotide pyrophosphorylase, EC 6.3.4.21
   ATP + H2O + Nicotinate + 5-Phospho-alpha-D-ribose 1-diphosphate => ADP + Nicotinate D-ribonucleotide + Phosphate + Diphosphate  (cytosol)
   Genes: WP_037200368.1

137. Naphthoate synthase, EC 4.1.3.36
   O-Succinylbenzoyl-CoA => CoA + 1,4-Dihydroxy-2-naphthoate  (cytosol)
   Genes: WP_037201350.1

138. Pyridoxal kinase, EC 2.7.1.35
   ATP + Pyridoxal => ADP + H+ + Pyridoxal 5'-phosphate  (cytosol)
   Genes: WP_037195661.1

139. Pyridoxine kinase, EC 2.7.1.35
   ATP + Pyridoxine => ADP + H+ + Pyridoxine 5'-phosphate  (cytosol)
   Genes: WP_037195661.1

140. Ribosylnicotinamide kinase, EC 2.7.1.22
   ATP + N Ribosylnicotinamide C11H15N2O5 => ADP + H+ + NMN  (cytosol)
   Genes: WP_037200227.1

141. (L-seryl)adenylate synthase
   ATP + H+ + L-Serine <=> Diphosphate + L-seryl-AMP  (cytosol)
   Genes: WP_092576858.1

Genes: WP_092572826.1, WP_092572919.1, WP_037194404.1, WP_092573453.1, WP_037194091.1, WP_037202967.1, WP_047558106.1, WP_092575389.1, WP_037192254.1, WP_028003124.1, WP_092572789.1, WP_092575182.1, WP_037192331.1, WP_092573752.1, WP_037202477.1, WP_092572953.1, WP_037194736.1, WP_004125924.1, WP_037201403.1, WP_047641087.1, WP_037199489.1, WP_047560687.1, WP_037197803.1, WP_047555735.1, WP_037202679.1, WP_092573244.1, WP_092573807.1, WP_037201350.1, WP_037196608.1, WP_034504785.1, WP_004120020.1, WP_037198518.1, WP_047637684.1, WP_037198615.1, WP_037199299.1, WP_004125906.1, WP_037202334.1, WP_092573076.1, WP_092576209.1, WP_092577254.1, WP_092572848.1, WP_092573235.1, WP_092573059.1, WP_037198004.1, WP_037202641.1, WP_092573849.1, WP_092573220.1, WP_047638891.1, WP_037196468.1, WP_092573281.1, WP_037197442.1, WP_037202286.1, WP_092573457.1, WP_092572968.1, WP_028755187.1, WP_037194636.1, WP_037196772.1, WP_037191198.1, WP_037197925.1, WP_092575350.1, WP_037193859.1, WP_037196684.1, WP_047555282.1, WP_092573821.1, WP_092573347.1, WP_037197328.1, WP_037194787.1, WP_037202236.1, WP_051963671.1, WP_092572946.1, WP_092572932.1, WP_037195661.1, WP_037197439.1, WP_080760520.1, WP_037192919.1, WP_092576013.1, WP_004126059.1, WP_092573777.1, WP_092574744.1, WP_092573864.1, WP_037201970.1, WP_037195836.1, WP_047638073.1, WP_092574141.1, WP_047560929.1, WP_037199262.1, WP_092574155.1, WP_037192523.1, WP_037201309.1, WP_037202848.1, WP_037200368.1, WP_034510926.1, WP_092574970.1, WP_051963325.1, WP_092574137.1, WP_081938699.1, WP_037202966.1, WP_047558057.1, WP_037198592.1, WP_037202658.1, WP_092572810.1, WP_037197885.1, WP_092573042.1, WP_092572790.1, WP_037202941.1, WP_092573063.1, WP_092573240.1, WP_037202812.1, WP_037192334.1, WP_004112813.1, WP_037194107.1, WP_037194097.1, WP_092577105.1, WP_037200227.1, WP_037194376.1, WP_037202319.1, WP_037202320.1, WP_047638209.1, WP_092573865.1, WP_034505246.1, WP_037202315.1, WP_092576858.1, WP_047556663.1, WP_092573859.1, WP_092575298.1, WP_037192256.1, WP_037192260.1, WP_047640392.1, WP_037192263.1, WP_037197441.1, WP_037201917.1, WP_092573892.1, WP_092573062.1

Subsystem: Cofactor and Prosthetic Group Biosynthesis